One subsystem of Gut microbiome atlas model msp_0323, a genome-scale metabolic model of unclassified Clostridiales (metagenomic species pangenome msp_0323): 3 reactions.
The model file names no subsystems; reactions are grouped by the subsystem or pathway that their identifiers have in BiGG, VMH, KEGG or MetaCyc, so a group may be only a fragment of its pathway.

- ATP + Pyridoxal → ADP + Pyridoxal phosphate in the cytosol. ATP:pyridoxal 5'-phosphotransferase (EC 2.7.1.35), no gene assigned.
- 2-Oxoglutarate + 4-(Phosphonooxy)-threonine ⇌ L-Glutamate + 2-Oxo-3-hydroxy-4-phosphobutanoate in the cytosol. O-Phospho-4-hydroxy-L-threonine:2-oxoglutarate aminotransferase (EC 2.6.1.52), no gene assigned.
- H2O + 4-(Phosphonooxy)-threonine → Phosphate + H+ + 4-Hydroxy-L-threonine in the cytosol. O-Phospho-4-hydroxy-L-threonine phospho-lyase (adding water) (EC 4.2.3.1), no gene assigned.

Subsystem: Vitamin B6 metabolism